Organism: Caenorhabditis elegans

Inferred computationally, by protein orthology, from the curated human pathway; names of forms and residue numbers follow that pathway's proteins.

Steps (the source gives no order):

Step 1. TWIST1 recruits SETD8 to CDH1 gene promoter
SETD8 (set-1) + TWIST1:CDH1 gene => SET8:TWIST1:CDH1 gene
Location: nucleoplasm
Where:
  TWIST1:CDH1 gene = complex of Ghost homologue of CDH1 gene, hlh-8
  SET8:TWIST1:CDH1 gene = complex of SETD8 (set-1), TWIST1:CDH1 gene
PMID: 21983900

Step 2. ZEB1 recruits SMARCA4 to CDH1 gene promoter
ZEB1:CDH1 gene + SMARCA4 (swsn-4) => SMARCA4:ZEB1:CDH1 gene
Location: nucleoplasm
Where:
  ZEB1:CDH1 gene = complex of Ghost homologue of CDH1 gene, zag-1
  SMARCA4:ZEB1:CDH1 gene = complex of ZEB1:CDH1 gene, SMARCA4 (swsn-4)
PMID: 20418909, 35138000

Step 3. ZEB1 recruits TLE1 and HDAC1/2 to CDH1 gene promoter
HDAC1,(HDAC2) dimers + ZEB1:CDH1 gene + TLE1 tetramer => HDAC1,(HDAC2):TLE1:ZEB1:CDH1 gene
Location: nucleoplasm
Where:
  HDAC1,(HDAC2) dimers = any of HDAC1 homodimer, HDAC1:HDAC2, HDAC2 homodimer
  HDAC1 homodimer = complex of 2 HDAC1 (hda-3)
  HDAC1:HDAC2 = complex of Homologues of HDAC2, HDAC1 (hda-3)
  Homologues of HDAC2 = any of HDAC2 (hda-3), hda-1, hda-2
  HDAC2 homodimer = complex of 2 Homologues of HDAC2
  TLE1 tetramer = complex of 4 unc-37(1-770)
  HDAC1,(HDAC2):TLE1:ZEB1:CDH1 gene = complex of HDAC1,(HDAC2) dimers, ZEB1:CDH1 gene, TLE1 tetramer
PMID: 27655370, 25446087, 29069783

Step 4. DNTTIP1 recruits KDM1A to CDH1 gene promoter
DNTTIP1:CDH1 gene + KDM1A (spr-5) => KDM1A:DNTTIP1:CDH1 gene
Location: nucleoplasm
Where:
  DNTTIP1:CDH1 gene = complex of Ghost homologue of CDH1 gene, saeg-2
  KDM1A:DNTTIP1:CDH1 gene = complex of DNTTIP1:CDH1 gene, KDM1A (spr-5)
PMID: 18806873, 35008676

Step 5. CTBP1,CTBP2 binds ZEB1
CTBP1,CTBP2 dimers + zag-1 => CTBP1,CTBP2:ZEB1
Location: nucleoplasm
Where:
  CTBP1,CTBP2 dimers = any of CTBP1 homodimer, CTBP2 homodimer, CTBP1:CTBP2 heterodimer
  CTBP1 homodimer = complex of 2 CTBP1 (ctbp-1)
  CTBP2 homodimer = complex of 2 CTBP2 (ctbp-1)
  CTBP1:CTBP2 heterodimer = complex of CTBP2 (ctbp-1), CTBP1 (ctbp-1)
  CTBP1,CTBP2:ZEB1 = complex of CTBP1,CTBP2 dimers, zag-1
PMID: 12700765, 15542832, 39318101, 25728771, 10359772

Step 6. ZEB1 recruits SETD8 to CDH1 gene promoter
SETD8 (set-1) + ZEB1:CDH1 gene => SETD8:ZEB1:CDH1 gene
Location: nucleoplasm
Where:
  SETD8:ZEB1:CDH1 gene = complex of SETD8 (set-1), ZEB1:CDH1 gene
PMID: 26717907

Participating genes (11): ctbp-1, hda-1, hda-2, hda-3, hlh-8, saeg-2, set-1, spr-5, swsn-4, unc-37, zag-1

These steps make up the pathway: Negative Regulation of CDH1 Gene Transcription
Reactome R-CEL-9764725

Parent pathway: Regulation of CDH1 Gene Transcription

PMID: 30898548, 17546044, 28785086, 23518002, 23873099, 22974583, 22130667, 25870236, 24570268, 26212009, 14673164, 33608512, 21285253, 20871592, 19597490, 23054398, 25726523, 17563753, 16707460, 15467754, 18829543, 35008676, 18524818, 26549030, 21908891, 23453623, 16943193, 28135249, 34462424, 25313085, 25670862, 24280726, 22147512, 21706058, 21315774, 29069783, 26905733, 30608899, 24293287, 32892698, 21983900, 25264103, 25617436, 21681822, 26349968, 23555842, 29729076, 11912130, 25251281, 35292107, 22205962, 10655587, 18519590, 17671186, 21081648, 18794357, 23386606, 36636625, 26842802, 23945386, 26837418, 26688070, 20501852, 34242623, 24297167, 17130829, 26717907, 10655586, 22562246, 18321996, 12665527, 17525203, 23466526, 23298185, 18062917